One subsystem of AGORA2 Lysinibacillus sphaericus OT4b49, a genome-scale metabolic model of Lysinibacillus sphaericus OT4b49, version 2.01: 10 reactions and 12 genes.
Reactions are grouped by the subsystem they have in other AGORA2 strains.

reaction | equation | compartment | EC | gene rule | PMID
glutamate-1-semialdehyde aminotransferase | L-Glutamate 1-semialdehyde ⇌ 5-Amino-4-oxopentanoate | cytoplasm | 5.4.3.8 | Lysinibacillus_sphaericus_OT4b49__.RAST.CDS.2733 or Lysinibacillus_sphaericus_OT4b49__.RAST.CDS.3347 | -
Porphobilinogen Synthase | 2 5-Amino-4-oxopentanoate → 2 H2O + H+ + Porphobilinogen | cytoplasm | 4.2.1.24 | Lysinibacillus_sphaericus_OT4b49__.RAST.CDS.2734 | -
Hydroxymethylbilane Synthase | H2O + 4 Porphobilinogen → Hydroxymethylbilane + 4 Ammonium | cytoplasm | 2.5.1.61, 4.3.1.8 | Lysinibacillus_sphaericus_OT4b49__.RAST.CDS.2736 | -
Uroporphyrinogen-Iii Synthase | Hydroxymethylbilane → H2O + Uroporphyrinogen III | cytoplasm | 4.2.1.75 | Lysinibacillus_sphaericus_OT4b49__.RAST.CDS.2735 | -
Uroporphyrinogen Decarboxylase (Uroporphyrinogen Iii) | 4 H+ + Uroporphyrinogen III → 4 CO2 + Coproporphyrinogen III | cytoplasm | 4.1.1.37 | Lysinibacillus_sphaericus_OT4b49__.RAST.CDS.3273 | -
Coproporphyrinogen Oxidase (O2 Required) | Coproporphyrinogen III + 2 H+ + O2 → 2 CO2 + 2 H2O + Protoporphyrinogen IX | cytoplasm | 1.3.3.3 | Lysinibacillus_sphaericus_OT4b49__.RAST.CDS.2578 | -
protoporphyrin hydrolase | 3 O2 + 2 Protoporphyrinogen IX → 6 H2O + 2 Protoporphyrin | cytoplasm | 1.3.3.4 | Lysinibacillus_sphaericus_OT4b49__.RAST.CDS.3271 or Lysinibacillus_sphaericus_OT4b49__.RAST.CDS.3500 | -
Ferrochelatase, Cytosol | Fe2+ + Protoporphyrin → 2 H+ + Protoheme | cytoplasm | - | Lysinibacillus_sphaericus_OT4b49__.RAST.CDS.3272 | -
Heme O synthase | Farnesyl diphosphate + H2O + Protoheme → Heme O + Diphosphate | cytoplasm | 2.5.1.- | Lysinibacillus_sphaericus_OT4b49__.RAST.CDS.266 or Lysinibacillus_sphaericus_OT4b49__.RAST.CDS.2494 | -
uroporphyrinogen decarboxylase (uroporphyrinogen I) | UroporphyrinogenI + 4 H+ → 4 CO2 + Coproporphyrinogen I | cytoplasm | 4.1.1.37 | Lysinibacillus_sphaericus_OT4b49__.RAST.CDS.3273 | -

Genes: Lysinibacillus_sphaericus_OT4b49__.RAST.CDS.2578, Lysinibacillus_sphaericus_OT4b49__.RAST.CDS.3272, Lysinibacillus_sphaericus_OT4b49__.RAST.CDS.2733, Lysinibacillus_sphaericus_OT4b49__.RAST.CDS.3347, Lysinibacillus_sphaericus_OT4b49__.RAST.CDS.266, Lysinibacillus_sphaericus_OT4b49__.RAST.CDS.2494, Lysinibacillus_sphaericus_OT4b49__.RAST.CDS.2736, Lysinibacillus_sphaericus_OT4b49__.RAST.CDS.2734, Lysinibacillus_sphaericus_OT4b49__.RAST.CDS.3271, Lysinibacillus_sphaericus_OT4b49__.RAST.CDS.3500, Lysinibacillus_sphaericus_OT4b49__.RAST.CDS.2735, Lysinibacillus_sphaericus_OT4b49__.RAST.CDS.3273

Subsystem: Heme synthesis